One subsystem of EMBL GEMs Marichromatium purpuratum 984, a genome-scale metabolic model of Marichromatium purpuratum 984: 31 reactions and 20 genes.
The model file names no subsystems; reactions are grouped by the subsystem or pathway that their identifiers have in BiGG, VMH, KEGG or MetaCyc, so a group may be only a fragment of its pathway.

1. Calcium / sodium antiporter (1:1)
   Calcium [cytosol] + Sodium [periplasm] <-> Sodium [cytosol] + Calcium [periplasm]
   Genes: WP_005220321.1

2. Chloride transport out via proton antiport (2:1) (periplasm)
   H+ [cytosol] + 2 Chloride [periplasm] -> 2 Chloride [cytosol] + H+ [periplasm]
   Genes: WP_005222238.1

3. Cobalt (Co+2) ABC transporter (periplasm)
   ATP [cytosol] + Co2+ [cytosol] + H2O [cytosol] -> ADP [cytosol] + H+ [cytosol] + Phosphate [cytosol] + Co2+ [periplasm]
   Genes: WP_005220784.1 or WP_005222866.1

4. Cobalt (Co+2) transport out via proton antiport (periplasm)
   Co2+ [cytosol] + H+ [periplasm] -> H+ [cytosol] + Co2+ [periplasm]
   Genes: WP_005224356.1

5. Copper (Cu+2) ABC transporter (periplasm), EC 3.6.3.4
   ATP [cytosol] + Cu2+ [cytosol] + H2O [cytosol] -> ADP [cytosol] + H+ [cytosol] + Phosphate [cytosol] + Cu2+ [periplasm]
   Genes: WP_005220311.1 or WP_005220784.1

6. Iron (II) transport via ABC system (periplasm)
   ATP [cytosol] + H2O [cytosol] + Fe2+ [periplasm] -> ADP [cytosol] + Fe2+ [cytosol] + H+ [cytosol] + Phosphate [cytosol]
   Genes: WP_005222634.1 or WP_005223641.1

7. Fe-enterobactin transport via ABC system (periplasm), EC 3.6.3.34
   ATP [cytosol] + H2O [cytosol] + Fe-enterobactin [periplasm] -> ADP [cytosol] + Fe-enterobactin [cytosol] + H+ [cytosol] + Phosphate [cytosol]

8. Fe-enterobactin reduction (Fe(III)-unloading)
   FADH2 + 2 Fe-enterobactin -> 2 Enterochelin + FAD + 2 Fe2+ + 2 H+  (cytosol)

9. Enterochelin transport (secretion periplasm)
   Enterochelin [periplasm] + H+ [periplasm] -> H+ [cytosol] + Enterochelin [extracellular space]
   Genes: WP_005220430.1

10. Magnesium (Mg+2) ABC transporter (ubtake, periplasm), EC 3.6.3.2
   ATP [cytosol] + H2O [cytosol] + Magnesium [periplasm] -> ADP [cytosol] + H+ [cytosol] + Magnesium [cytosol] + Phosphate [cytosol]
   Genes: WP_025275058.1

11. Manganese (Mn+2) transport out via proton antiport (periplasm)
   Mn2+ [cytosol] + H+ [periplasm] -> H+ [cytosol] + Mn2+ [periplasm]
   Genes: WP_005224356.1

12. Molybdate transport via ABC system (periplasm), EC 3.6.3.29
   ATP [cytosol] + H2O [cytosol] + Molybdate [periplasm] -> ADP [cytosol] + H+ [cytosol] + Molybdate [cytosol] + Phosphate [cytosol]

13. Nitrious oxide transport (diffusion)
   Nitrous oxide [periplasm] <-> Nitrous oxide [cytosol]
   Genes: none (spontaneous)

14. Sodium transport out via proton antiport (cytoplasm to periplasm)
   Sodium [cytosol] + H+ [periplasm] -> H+ [cytosol] + Sodium [periplasm]
   Genes: WP_005220249.1 or WP_005223422.1

15. Ammonia reversible transport (periplasm)
   Ammonium [periplasm] <-> Ammonium [cytosol]
   Genes: WP_043762374.1 (can also be spontaneous)

16. Salmochelin S4 Fe III transport via ABC system periplasm
   ATP [cytosol] + H2O [cytosol] + Salmochelin-S4-Fe-III [periplasm] -> ADP [cytosol] + H+ [cytosol] + Phosphate [cytosol] + Salmochelin-S4-Fe-III [cytosol]

17. Salmochelin S4 Fe III reduction Fe III unloading
   FADH2 + 2 Salmochelin-S4-Fe-III -> FAD + 2 Fe2+ + 2 H+ + 2 Salmochelin-S4  (cytosol)

18. Salmochelin S4 transport secretion periplasm
   H+ [periplasm] + Salmochelin-S4 [periplasm] -> H+ [cytosol] + Salmochelin-S4 [extracellular space]

19. Sulfate transport in via proton symport (periplasm to cytoplasm)
   H+ [periplasm] + Sulfate [periplasm] -> H+ [cytosol] + Sulfate [cytosol]

20. Thiosulfate transport via ABC system (periplasm), EC 3.6.3.25
   ATP [cytosol] + H2O [cytosol] + Thiosulfate [periplasm] -> ADP [cytosol] + H+ [cytosol] + Phosphate [cytosol] + Thiosulfate [cytosol]

21. Cadmium (Cd+2) ABC transporter (periplasm), EC 3.6.3.46
   ATP [cytosol] + Cadmium [cytosol] + H2O [cytosol] -> ADP [cytosol] + H+ [cytosol] + Phosphate [cytosol] + Cadmium [periplasm]
   Genes: WP_005220784.1

22. Cadmium (+2) transport in via permease (no H+)
   Cadmium [periplasm] -> Cadmium [cytosol]

23. Cadmium (Cd+2) transport out via proton antiport (periplasm)
   Cadmium [cytosol] + H+ [periplasm] -> H+ [cytosol] + Cadmium [periplasm]
   Genes: WP_005224356.1

24. Potassium transport in via proton symport (periplasm)
   H+ [periplasm] + Potassium [periplasm] -> H+ [cytosol] + Potassium [cytosol]
   Genes: WP_005224414.1 or (WP_005224414.1 and WP_025275099.1)

25. Potassium transport out via proton antiport (periplasm)
   Potassium [cytosol] + H+ [periplasm] -> H+ [cytosol] + Potassium [periplasm]
   Genes: WP_005220249.1 or WP_005223160.1 or WP_005224250.1

26. Nickle (Ni+2) ABC transporter (periplasm), EC 3.6.3.24
   ATP [cytosol] + H2O [cytosol] + Nickel [cytosol] -> ADP [cytosol] + H+ [cytosol] + Phosphate [cytosol] + Nickel [periplasm]
   Genes: WP_005220784.1

27. Nickel (+2) transport in via permease (no H+)
   Nickel [periplasm] -> Nickel [cytosol]

28. Nickle (Ni+2) transport out via proton antiport (periplasm)
   Nickel [cytosol] + H+ [periplasm] -> H+ [cytosol] + Nickel [periplasm]
   Genes: WP_005224356.1

29. Zinc (Zn+2) ABC transporter, efflux (periplasm), EC 3.6.3.5
   ATP [cytosol] + H2O [cytosol] + Zinc [cytosol] -> ADP [cytosol] + H+ [cytosol] + Phosphate [cytosol] + Zinc [periplasm]
   Genes: WP_005220784.1

30. Zinc (Zn+2) transport via ABC system (periplasm), EC 3.6.3.5
   ATP [cytosol] + H2O [cytosol] + Zinc [periplasm] -> ADP [cytosol] + H+ [cytosol] + Phosphate [cytosol] + Zinc [cytosol]
   Genes: WP_005223654.1 and WP_005223655.1 and WP_005223656.1

31. Zinc (Zn+2) transport out via proton antiport (periplasm)
   Zinc [cytosol] + H+ [periplasm] -> H+ [cytosol] + Zinc [periplasm]
   Genes: WP_005224356.1

Subsystem: Inorganic Ion Transport and Metabolism